IMP biosynthesis via salvage pathway in Pseudorhodobacter turbinis

Class: Purine metabolism. Proteins placed by automatic annotation (unreviewed entries).

Sub-pathway: IMP from hypoxanthine
Step 1 of 1: hypoxanthine phosphoribosyltransferase (EC 2.4.2.8). Genes: hpt (EOK75_02785, A0A4P8ED30)
  GMP + diphosphate = guanine + 5-phospho-alpha-D-ribose 1-diphosphate [RHEA:25424]
  IMP + diphosphate = hypoxanthine + 5-phospho-alpha-D-ribose 1-diphosphate [RHEA:17973]
